Phenylalanine, tyrosine and tryptophan biosynthesis - Limihaloglobus sulfuriphilus
KEGG pathway pbas00400
Organism: Limihaloglobus sulfuriphilus (Prokaryotes > Bacteria > Planctomycetota > Limihaloglobus)
The steps and any description are KEGG's general ones. This genome's genes are matched to them by orthology.
Only part of this genome's gene assignments is listed here.
Class: Metabolism > Amino acid metabolism

Shikimate pathway, phosphoenolpyruvate + erythrose-4P => chorismate (module M00022, complete in this genome):
1. Phosphoenolpyruvate + D-Erythrose 4-phosphate => 2-Dehydro-3-deoxy-D-arabino-heptonate 7-phosphate. Phosphoenolpyruvate + D-Erythrose 4-phosphate + H2O <=> 2-Dehydro-3-deoxy-D-arabino-heptonate 7-phosphate + Orthophosphate (R01826, EC 2.5.1.54). Catalysed by 3-deoxy-7-phosphoheptulonate synthase: aroF (SMSP2_01131).
2. 2-Dehydro-3-deoxy-D-arabino-heptonate 7-phosphate => 3-Dehydroquinate. 2-Dehydro-3-deoxy-D-arabino-heptonate 7-phosphate <=> 3-Dehydroquinate + Orthophosphate (R03083, EC 4.2.3.4). Catalysed by 3-dehydroquinate synthase: aroB (SMSP2_01129).
3. 3-Dehydroquinate <=> 3-Dehydroshikimate. 3-Dehydroquinate <=> 3-Dehydroshikimate + H2O (R03084, EC 4.2.1.10). Catalysed by 3-dehydroquinate dehydratase / shikimate dehydrogenase: aroE (SMSP2_02774).
4. 3-Dehydroshikimate <=> Shikimate. Shikimate + NADP+ <=> 3-Dehydroshikimate + NADPH + H+ (R02413, EC 1.1.1.25). Catalysed by 3-dehydroquinate dehydratase / shikimate dehydrogenase: aroE.
5. Shikimate => Shikimate 3-phosphate. ATP + Shikimate <=> ADP + Shikimate 3-phosphate (R02412, EC 2.7.1.71). Catalysed by shikimate kinase: aroK (SMSP2_01128).
6. Shikimate 3-phosphate <=> 5-O-(1-Carboxyvinyl)-3-phosphoshikimate. Phosphoenolpyruvate + Shikimate 3-phosphate <=> Orthophosphate + 5-O-(1-Carboxyvinyl)-3-phosphoshikimate (R03460, EC 2.5.1.19). Catalysed by 3-phosphoshikimate 1-carboxyvinyltransferase: aroA (SMSP2_01127).
7. 5-O-(1-Carboxyvinyl)-3-phosphoshikimate => Chorismate. 5-O-(1-Carboxyvinyl)-3-phosphoshikimate <=> Chorismate + Orthophosphate (R01714, EC 4.2.3.5). Catalysed by chorismate synthase: aroC (SMSP2_01126).

Tryptophan biosynthesis, chorismate => tryptophan (module M00023, complete in this genome):
1. Chorismate => Anthranilate. Chorismate + Ammonia <=> Anthranilate + Pyruvate + H2O (R00985, EC 4.1.3.27). Catalysed by anthranilate synthase component I: trpE (SMSP2_01138); anthranilate synthase component II: pabA (SMSP2_01137). Alternatively: Chorismate + L-Glutamine <=> Anthranilate + Pyruvate + L-Glutamate (R00986, EC 4.1.3.27). Catalysed by anthranilate synthase component I: trpE; anthranilate synthase component II: pabA.
2. Anthranilate <=> N-(5-Phospho-D-ribosyl)anthranilate. N-(5-Phospho-D-ribosyl)anthranilate + Diphosphate <=> Anthranilate + 5-Phospho-alpha-D-ribose 1-diphosphate (R01073, EC 2.4.2.18). Catalysed by anthranilate phosphoribosyltransferase: trpD (SMSP2_01136).
3. N-(5-Phospho-D-ribosyl)anthranilate <=> 1-(2-Carboxyphenylamino)-1-deoxy-D-ribulose 5-phosphate (R03509, EC 5.3.1.24). Catalysed by phosphoribosylanthranilate isomerase: trpF (SMSP2_01134).
4. 1-(2-Carboxyphenylamino)-1-deoxy-D-ribulose 5-phosphate <=> Indoleglycerol phosphate. 1-(2-Carboxyphenylamino)-1-deoxy-D-ribulose 5-phosphate <=> Indoleglycerol phosphate + CO2 + H2O (R03508, EC 4.1.1.48). Catalysed by indole-3-glycerol phosphate synthase: trpC (SMSP2_01135).
5. Indoleglycerol phosphate <=> L-Tryptophan. L-Serine + Indoleglycerol phosphate <=> L-Tryptophan + D-Glyceraldehyde 3-phosphate + H2O (R02722, EC 4.2.1.20). Catalysed by tryptophan synthase alpha chain: trpA (SMSP2_01132); tryptophan synthase beta chain: trpB_1 (SMSP2_01133); tryptophan synthase beta chain: trpB_2 (SMSP2_01726).

Further reactions:
  Chorismate <=> Prephenate (R01715, EC 5.4.99.5). Catalysed by chorismate mutase / prephenate dehydratase: pheA (SMSP2_01125).
  Prephenate => Phenylpyruvate. Prephenate <=> Phenylpyruvate + H2O + CO2 (R01373, EC 4.2.1.51). Catalysed by chorismate mutase / prephenate dehydratase: pheA.
  Phenylpyruvate <=> L-Phenylalanine. L-Phenylalanine + 2-Oxoglutarate <=> Phenylpyruvate + L-Glutamate (R00694, EC 2.6.1.1, 2.6.1.9). Catalysed by aspartate aminotransferase: SMSP2_01148, patA (SMSP2_02629); histidinol-phosphate aminotransferase: hisC (SMSP2_02035).
  3-(4-Hydroxyphenyl)pyruvate <=> L-Tyrosine. L-Tyrosine + 2-Oxoglutarate <=> 3-(4-Hydroxyphenyl)pyruvate + L-Glutamate (R00734, EC 2.6.1.1, 2.6.1.9). Catalysed by aspartate aminotransferase: SMSP2_01148, patA; histidinol-phosphate aminotransferase: hisC.
  L-Arogenate => L-Phenylalanine. L-Arogenate <=> L-Phenylalanine + H2O + CO2 (R00691, EC 4.2.1.51). Catalysed by chorismate mutase / prephenate dehydratase: pheA.
  Indoleglycerol phosphate <=> Indole. Indoleglycerol phosphate <=> Indole + D-Glyceraldehyde 3-phosphate (R02340, EC 4.2.1.20). Catalysed by tryptophan synthase alpha chain: trpA; tryptophan synthase beta chain: trpB_1; tryptophan synthase beta chain: trpB_2.
  Indole => L-Tryptophan. L-Serine + Indole <=> L-Tryptophan + H2O (R00674, EC 4.2.1.20). Catalysed by tryptophan synthase alpha chain: trpA; tryptophan synthase beta chain: trpB_1; tryptophan synthase beta chain: trpB_2.

Modules complete in this genome:
  Shikimate pathway, phosphoenolpyruvate + erythrose-4P => chorismate (M00022)
  Tryptophan biosynthesis, chorismate => tryptophan (M00023)
